One subsystem of EMBL GEMs Flavobacterium branchiophilum FL 15, a genome-scale metabolic model of Flavobacterium branchiophilum FL 15: 3 reactions and 3 genes.
The model file names no subsystems; reactions are grouped by the subsystem or pathway that their identifiers have in BiGG, VMH, KEGG or MetaCyc, so a group may be only a fragment of its pathway.

reaction | equation | compartment | EC | gene rule | PMID
Pyruvate carboxylase | ATP + Bicarbonate + Pyruvate → ADP + H+ + Oxaloacetate + Phosphate | cytosol | 6.4.1.1 | WP_014083406.1 | -
Pyruvate dehydrogenase (dihydrolipoamide dehydrogenase) reversible | NAD+ + Dihydrolipoamide → H+ + NADH + Lipoamide | cytosol | 1.8.1.4 | WP_014083709.1 or WP_014084104.1 | -
Oxoglutarate dehydrogenase (lipoamide) | 2-Oxoglutarate + H+ + Lipoamide ⇌ CO2 + S Succinyldihydrolipoamide | cytosol | 1.2.4.2 | - | -

Subsystem: TCA cycle